L-homocysteine biosynthesis in Neomicrococcus lactis

Class: Amino-acid biosynthesis. Proteins placed by automatic annotation (unreviewed entries).

Sub-pathway: L-homocysteine from S-adenosyl-L-homocysteine
Step 1 of 1: adenosylhomocysteinase (EC 3.13.2.1). Genes: ahcY (BKA12_001352, A0A7W8YBB5)
  S-adenosyl-L-homocysteine + H2O = L-homocysteine + adenosine [RHEA:21708]
